Pathway: Benzoate degradation - Olleya sp. Bg11-27
KEGG pathway oll00362
Organism: Olleya sp. Bg11-27 (Prokaryotes > Bacteria > Bacteroidota > Olleya)
Derived from the reference map by orthology, which does not show that the pathway is active here.
Class: Metabolism > Xenobiotics biodegradation and metabolism

Reactions:
2-Hydroxymuconate semialdehyde => 2-Hydroxymuconate. 2-Hydroxymuconate semialdehyde + NAD+ + H2O <=> 2-Hydroxymuconate + NADH + H+ (R02762, EC 1.2.1.85). Catalysed by aminomuconate-semialdehyde/2-hydroxymuconate-6-semialdehyde dehydrogenase: CW732_07060.
3-Oxoadipyl-CoA => Succinyl-CoA + Acetyl-CoA. Succinyl-CoA + Acetyl-CoA <=> CoA + 3-Oxoadipyl-CoA (R00829, EC 2.3.1.16). Catalysed by acetyl-CoA acyltransferase: CW732_16590.
3-Hydroxypimeloyl-CoA => 3-Oxopimeloyl-CoA. 3-Hydroxypimeloyl-CoA + NAD+ <=> 3-Oxopimeloyl-CoA + NADH + H+ (R05305, EC 1.1.1.35). Catalysed by 3-hydroxyacyl-CoA dehydrogenase: CW732_16585.
3-Oxopimeloyl-CoA => Glutaryl-CoA. 3-Oxopimeloyl-CoA + CoA <=> Glutaryl-CoA + Acetyl-CoA (R05586, EC 2.3.1.16). Catalysed by acetyl-CoA acyltransferase: CW732_16590.
Glutaryl-CoA => Crotonoyl-CoA. Glutaryl-CoA + Electron-transferring flavoprotein <=> Crotonoyl-CoA + Reduced electron-transferring flavoprotein + CO2 (R02488, EC 1.3.8.6). Catalysed by glutaryl-CoA dehydrogenase: CW732_01370.
(S)-3-Hydroxybutanoyl-CoA => Acetoacetyl-CoA. (S)-3-Hydroxybutanoyl-CoA + NADP+ <=> Acetoacetyl-CoA + NADPH + H+ (R01976, EC 1.1.1.157). Catalysed by 3-hydroxybutyryl-CoA dehydrogenase: CW732_06820, CW732_10485.
Acetoacetyl-CoA => Acetyl-CoA. 2 Acetyl-CoA <=> CoA + Acetoacetyl-CoA (R00238, EC 2.3.1.16, 2.3.1.9). Catalysed by acetyl-CoA C-acetyltransferase: CW732_11850; acetyl-CoA acyltransferase: CW732_16590.
